Methane metabolism in unclassified Ruminococcaceae (metagenomic species pangenome msp_0784)
Subsystem of Gut microbiome atlas model msp_0784, a genome-scale metabolic model of unclassified Ruminococcaceae (metagenomic species pangenome msp_0784). It holds 5 reactions.
The model file names no subsystems; reactions are grouped by the subsystem or pathway that their identifiers have in BiGG, VMH, KEGG or MetaCyc, so a group may be only a fragment of its pathway.

- ATP + D-fructose-6-phosphate → ADP + D-fructose-1,6-bisphosphate in the cytosol. ATP:D-fructose-6-phosphate 1-phosphotransferase (EC 2.7.1.11), no gene assigned.
- D-fructose-1,6-bisphosphate ⇌ Glycerone-phosphate + Glyceraldehyde3-phosphate in the cytosol. D-Fructose-1,6-bisphosphate D-glyceraldehyde-3-phosphate-lyase (EC 4.1.2.13), no gene assigned.
- Coenzyme F420 + H2 → Reduced coenzyme F420 in the cytosol. Hydrogen:(acceptor) oxidoreductase (EC 1.12.98.1), no gene assigned.
- H2O + Formylmethanofuran ⇌ Formate + Methanofuran in the cytosol. rxn07849 (EC 1.2.99.5), no gene assigned.
- NADP + Formate → NADPH + CO2 in the cytosol. Formate:NADP+ oxidoreductase (EC 1.2.1.43), no gene assigned.